Homologous recombination - Flagellatimonas centrodinii
KEGG pathway fce03440
Organism: Flagellatimonas centrodinii (Prokaryotes > Bacteria > other Gammaproteobacteria > Flagellatimonas)
Genes are placed on KEGG's reference pathway by orthology. The organism may not use every step.
Class: Genetic Information Processing > Replication and repair

Genes
recJ (JN531_013700): single-stranded-DNA-specific exonuclease RecJ [K07462; EC 3.1.-.-]
JN531_003215: single-stranded DNA-binding protein [K03111]
ssb (JN531_003900): single-stranded DNA-binding protein [K03111]
recF (JN531_006135): DNA replication and repair protein RecF [K03629]
recO (JN531_015900): DNA repair protein RecO [K03584]
recR (JN531_011825): recombination mediator RecR [K06187]
recA (JN531_009910): recombinase RecA [K03553]
recA (JN531_016720): recombinase RecA [K03553]
polA (JN531_008450): DNA polymerase I [K02335; EC 2.7.7.7]
ruvA (JN531_015440): Holliday junction branch migration protein RuvA [K03550]
ruvB (JN531_015435): Holliday junction branch migration DNA helicase RuvB [K03551; EC 5.6.2.4]
ruvC (JN531_015445): crossover junction endodeoxyribonuclease RuvC [K01159; EC 3.1.21.10]
recG (JN531_009825): ATP-dependent DNA helicase RecG [K03655; EC 5.6.2.4]
JN531_016955: DEAD/DEAH box helicase family protein [K03655; EC 5.6.2.4]
JN531_016730: AAA family ATPase [K03581; EC 3.1.11.5]
JN531_016970: hypothetical protein [K03581; EC 3.1.11.5]
dnaE (JN531_013600): DNA polymerase III subunit alpha [K02337; EC 2.7.7.7]
dnaN (JN531_006130): DNA polymerase III subunit beta [K02338; EC 2.7.7.7]
dnaX (JN531_011815): DNA polymerase III subunit gamma/tau [K02343; EC 2.7.7.7]
holA (JN531_003610): DNA polymerase III subunit delta [K02340; EC 2.7.7.7]
holB (JN531_014285): DNA polymerase III subunit delta' [K02341; EC 2.7.7.7]
JN531_002730: 3'-5' exonuclease [K02342; EC 2.7.7.7]
dnaQ (JN531_013325): DNA polymerase III subunit epsilon [K02342; EC 2.7.7.7]
JN531_011460: DNA polymerase III subunit chi [K02339; EC 2.7.7.7]
JN531_007260: primosomal protein N' [K04066; EC 5.6.2.4]
